A KEGG organism pathway
Organism: Mycolicibacterium moriokaense (Prokaryotes > Bacteria > Actinomycetota > Mycolicibacterium)
Derived from the reference map by orthology, which does not show that the pathway is active here.

## Reaction sequence 1
1. D-Fructose 6-phosphate <=> D-Mannose 6-phosphate. D-Mannose 6-phosphate <=> D-Fructose 6-phosphate (R00772, EC 5.3.1.8). Catalysed by mannose-6-phosphate isomerase: manA (MMOR_51150).
2. D-Mannose 6-phosphate <=> D-Mannose 1-phosphate (R01818, EC 5.4.2.8). Catalysed by phosphomannomutase: manB_1 (MMOR_51170), MMOR_51870.
3. D-Mannose 1-phosphate => GDP-mannose. GTP + D-Mannose 1-phosphate <=> Diphosphate + GDP-mannose (R00885, EC 2.7.7.13). Catalysed by mannose-1-phosphate guanylyltransferase: manB_2 (MMOR_51240).

## Reaction sequence 2
1. GDP-mannose => GDP-4-dehydro-6-deoxy-D-mannose. GDP-mannose <=> GDP-4-dehydro-6-deoxy-D-mannose + H2O (R00888, EC 4.2.1.47). Catalysed by GDPmannose 4,6-dehydratase: gmdA (MMOR_49910).
2. GDP-4-dehydro-6-deoxy-D-mannose => GDP-L-fucose. GDP-L-fucose + NADP+ <=> GDP-4-dehydro-6-deoxy-D-mannose + NADPH + H+ (R05692, EC 1.1.1.271). Catalysed by GDP-L-fucose synthase: epiA (MMOR_49900).

## Further reactions
  D-Fructose => D-Fructose 6-phosphate. ATP + D-Fructose <=> ADP + D-Fructose 6-phosphate (R00760, EC 2.7.1.4). Catalysed by fructokinase: MMOR_15820.
  D-Fructose 6-phosphate => D-Fructose 1,6-bisphosphate. ATP + D-Fructose 6-phosphate <=> ADP + D-Fructose 1,6-bisphosphate (R00756, EC 2.7.1.11). Catalysed by 6-phosphofructokinase 2: pfkB (MMOR_48390); ATP-dependent phosphofructokinase / diphosphate-dependent phosphofructokinase: pfkA (MMOR_43810).
  D-Fructose 1,6-bisphosphate => D-Fructose 6-phosphate. D-Fructose 1,6-bisphosphate + H2O <=> D-Fructose 6-phosphate + Orthophosphate (R00762, EC 3.1.3.11). Catalysed by fructose-1,6-bisphosphatase I / sedoheptulose-1,7-bisphosphatase: fbp (MMOR_24980); fructose-1,6-bisphosphatase II: glpX (MMOR_18220).
  D-Fructose 6-phosphate <=> D-Fructose 1,6-bisphosphate. Diphosphate + D-Fructose 6-phosphate <=> Orthophosphate + D-Fructose 1,6-bisphosphate (R00764, EC 2.7.1.90). Catalysed by ATP-dependent phosphofructokinase / diphosphate-dependent phosphofructokinase: pfkA.
  D-Fructose 1,6-bisphosphate <=> D-Glyceraldehyde 3-phosphate. D-Fructose 1,6-bisphosphate <=> Glycerone phosphate + D-Glyceraldehyde 3-phosphate (R01068, EC 4.1.2.13). Catalysed by fructose-bisphosphate aldolase, class I: fbaB (MMOR_25030), MMOR_31310; fructose-bisphosphate aldolase, class II: fbaA (MMOR_60320).
  D-Glyceraldehyde 3-phosphate <=> Glycerone phosphate (R01015, EC 5.3.1.1). Catalysed by triosephosphate isomerase (TIM): tpiA (MMOR_37760).
  D-Fructose 1-phosphate <=> Glycerone phosphate + D-Glyceraldehyde (R02568, EC 4.1.2.13). Catalysed by fructose-bisphosphate aldolase, class I: fbaB, MMOR_31310; fructose-bisphosphate aldolase, class II: fbaA.
  D-Sorbitol <=> D-Fructose. D-Sorbitol + NAD+ <=> D-Fructose + NADH + H+ (R00875, EC 1.1.1.14). Catalysed by L-iditol 2-dehydrogenase: MMOR_15840.
  L-Fuculose 1-phosphate => (S)-Lactaldehyde + Glycerone phosphate. L-Fuculose 1-phosphate <=> Glycerone phosphate + (S)-Lactaldehyde (R02262, EC 4.1.2.17). Catalysed by L-fuculose-phosphate aldolase: fucA (MMOR_53730).
  D-Allose 6-phosphate <=> D-Allulose 6-phosphate (R09030, EC 5.3.1.6). Catalysed by ribose 5-phosphate isomerase B: rpiB (MMOR_25530).
  Mannitol <=> D-Fructose. Mannitol + NAD+ <=> D-Fructose + NADH + H+ (R00868, EC 1.1.1.67). Catalysed by mannitol 2-dehydrogenase: MMOR_15830.

The pathway described above: Fructose and mannose metabolism - Mycolicibacterium moriokaense
KEGG pathway mmor00051
Class: Metabolism > Carbohydrate metabolism

## Modules complete in this genome
  GDP-L-Fuc biosynthesis, GDP-Man => GDP-L-Fuc (M01016)
  GDP-Man biosynthesis, Fru-6P => GDP-Man (M01000)
